Pantothenate/CoA biosynthesis in Methylacidiphilum infernorum V4

Genome GCF_000019665.1 (Verrucomicrobiota); 7 of 13 orthologous groups present.

- PanB, Ketopantoate hydroxymethyltransferase (COG0413; EC 2.1.2.11): MINF_RS01535 (WP_012462681.1, 259 aa)
  (6R)-5,10-methylene-5,6,7,8-tetrahydrofolate + 3-methyl-2-oxobutanoate + H2O = 2-dehydropantoate + (6S)-5,6,7,8-tetrahydrofolate
- PanE, Ketopantoate reductase (COG1893; EC 1.1.1.169): MINF_RS01065 (WP_012462581.1, 319 aa)
  (R)-pantoate + NADP(+) = 2-dehydropantoate + NADPH + H(+)
- GadA, Aspartate 1-decarboxylase (COG0076; EC 4.1.1.11): MINF_RS00475 (WP_048809987.1, 463 aa)
  L-aspartate + H(+) = beta-alanine + CO2
- PanC, Pantothenate synthetase (pantoate--beta-alanine ligase, AMP-forming) (COG0414; EC 6.3.2.1): MINF_RS09260 (WP_048810539.1, 257 aa)
  (R)-pantoate + beta-alanine + ATP = (R)-pantothenate + AMP + diphosphate + H(+)
- CoaBC, Phosphopantothenoylcysteine synthetase (COG0452; EC 4.1.1.36;EC 6.3.2.5): MINF_RS06750 (WP_148205181.1, 217 aa), MINF_RS08965 (WP_012464364.1, 201 aa)
  N-[(R)-4-phosphopantothenoyl]-L-cysteine + H(+) = (R)-4'-phosphopantetheine + CO2; (R)-4'-phosphopantothenate + L-cysteine + CTP = N-[(R)-4-phosphopantothenoyl]-L-cysteine + CMP + diphosphate + H(+)
- CoaD, Phosphopantetheine adenylyltransferase (COG0669; EC 2.7.7.3): MINF_RS01910 (WP_012462765.1, 173 aa)
  (R)-4'-phosphopantetheine + ATP + H(+) = 3'-dephospho-CoA + diphosphate
- CoaE, Dephospho-CoA kinase (COG0237; EC 2.7.1.24): MINF_RS02000 (WP_012462785.1, 202 aa)
  3'-dephospho-CoA + ATP = ADP + CoA + H(+)
Not found in this genome: PanD (COG0853), aPPS (COG1701), CoaA (COG1072), PanK (COG5146), PoK (COG1829), CAB4 (COG1019)
